Tryptophan metabolism - Glaciecola sp. 4H-3-7+YE-5
KEGG pathway gag00380
Organism: Glaciecola sp. 4H-3-7+YE-5 (Prokaryotes > Bacteria > other Gammaproteobacteria > Glaciecola)
Derived from the reference map by orthology, which does not show that the pathway is active here.
Class: Metabolism > Amino acid metabolism

Reactions:
L-Tryptophan => L-Formylkynurenine. L-Tryptophan + Oxygen <=> L-Formylkynurenine (R00678, EC 1.13.11.11). Catalysed by tryptophan 2,3-dioxygenase: Glaag_0485.
3-Hydroxy-L-kynurenine => 3-Hydroxyanthranilate. 3-Hydroxy-L-kynurenine + H2O <=> 3-Hydroxyanthranilate + L-Alanine (R02668, EC 3.7.1.3). Catalysed by kynureninase: Glaag_0486, Glaag_1405.
3-Hydroxyanthranilate => Cinnavalininate. 2 3-Hydroxyanthranilate + 4 Oxygen <=> Cinnavalininate + 2 Superoxide + 2 Hydrogen peroxide + 2 H+ (R02670, EC 1.11.1.21, 1.11.1.6). Catalysed by catalase: Glaag_0554, Glaag_0770, Glaag_3302; catalase-peroxidase: Glaag_2294.
(Indol-3-yl)acetamide => Indole-3-acetate. (Indol-3-yl)acetamide + H2O <=> Indole-3-acetate + Ammonia (R03096, EC 3.5.1.4). Catalysed by amidase: Glaag_0927, Glaag_2212.
3-Indoleacetonitrile => Indole-3-acetate. 3-Indoleacetonitrile + 2 H2O <=> Indole-3-acetate + Ammonia (R03093, EC 3.5.5.1). Catalysed by nitrilase: Glaag_4118.
L-Formylkynurenine => Formylanthranilate. L-Formylkynurenine + H2O <=> Formylanthranilate + L-Alanine (R03936, EC 3.7.1.3). Catalysed by kynureninase: Glaag_0486, Glaag_1405.
L-Kynurenine => Anthranilate. L-Kynurenine + H2O <=> Anthranilate + L-Alanine (R00987, EC 3.7.1.3). Catalysed by kynureninase: Glaag_0486, Glaag_1405.
3-Hydroxykynurenamine => 4,8-Dihydroxyquinoline. 3-Hydroxykynurenamine + Oxygen <=> 4,8-Dihydroxyquinoline + Ammonia + Hydrogen peroxide (R04907, EC 1.4.3.4). Catalysed by monoamine oxidase: Glaag_1584, Glaag_2298, Glaag_2609.
2-Oxoadipate => Glutaryl-CoA. 2-Oxoadipate + CoA + NAD+ <=> Glutaryl-CoA + CO2 + NADH + H+ (R01933, EC 1.2.1.-). Catalysed by dihydrolipoyl dehydrogenase: Glaag_0998; 2-oxoglutarate dehydrogenase E2 component (dihydrolipoamide succinyltransferase): Glaag_1783.
Glutaryl-CoA => Crotonoyl-CoA. Glutaryl-CoA + Electron-transferring flavoprotein <=> Crotonoyl-CoA + Reduced electron-transferring flavoprotein + CO2 (R02488, EC 1.3.8.6). Catalysed by glutaryl-CoA dehydrogenase: Glaag_0297.
Crotonoyl-CoA => (S)-3-Hydroxybutanoyl-CoA. (S)-3-Hydroxybutanoyl-CoA <=> Crotonoyl-CoA + H2O (R03026, EC 4.2.1.17). Catalysed by 3-hydroxyacyl-CoA dehydrogenase / enoyl-CoA hydratase / 3-hydroxybutyryl-CoA epimerase: Glaag_2668; 3-hydroxyacyl-CoA dehydrogenase / enoyl-CoA hydratase / 3-hydroxybutyryl-CoA epimerase / enoyl-CoA isomerase: Glaag_4107.
(S)-3-Hydroxybutanoyl-CoA => Acetoacetyl-CoA. (S)-3-Hydroxybutanoyl-CoA + NAD+ <=> Acetoacetyl-CoA + NADH + H+ (R01975, EC 1.1.1.35). Catalysed by 3-hydroxyacyl-CoA dehydrogenase / enoyl-CoA hydratase / 3-hydroxybutyryl-CoA epimerase: Glaag_2668; 3-hydroxyacyl-CoA dehydrogenase / enoyl-CoA hydratase / 3-hydroxybutyryl-CoA epimerase / enoyl-CoA isomerase: Glaag_4107.
Acetoacetyl-CoA => Acetyl-CoA. 2 Acetyl-CoA <=> CoA + Acetoacetyl-CoA (R00238, EC 2.3.1.9). Catalysed by acetyl-CoA C-acetyltransferase: Glaag_1403.
5-Hydroxykynurenamine => 4,6-Dihydroxyquinoline. 5-Hydroxykynurenamine + H2O + Oxygen <=> 4,6-Dihydroxyquinoline + Ammonia + Hydrogen peroxide + H2O (R04908, EC 1.4.3.4). Catalysed by monoamine oxidase: Glaag_1584, Glaag_2298, Glaag_2609.
Serotonin => 5-Hydroxyindoleacetaldehyde. Serotonin + H2O + Oxygen <=> 5-Hydroxyindoleacetaldehyde + Ammonia + Hydrogen peroxide (R02908, EC 1.4.3.4). Catalysed by monoamine oxidase: Glaag_1584, Glaag_2298, Glaag_2609.
Tryptamine => Indole-3-acetaldehyde. Tryptamine + H2O + Oxygen <=> Indole-3-acetaldehyde + Ammonia + Hydrogen peroxide (R02173, EC 1.4.3.4). Catalysed by monoamine oxidase: Glaag_1584, Glaag_2298, Glaag_2609.

Compounds on the reference map, across all species:
Acetyl-CoA; L-Tryptophan; Anthranilate; 2-Oxoadipate; L-Kynurenine; Indolepyruvate; Acetoacetyl-CoA; Tryptamine; Indole; Glutaryl-CoA; 3-Hydroxyanthranilate; Indole-3-acetaldehyde; 5-Hydroxy-L-tryptophan; Serotonin; Crotonoyl-CoA; Indole-3-acetate; Indole-3-ethanol; N-Acetylserotonin; 7,8-Dihydroxykynurenate; (S)-3-Hydroxybutanoyl-CoA; 7,8-Dihydro-7,8-dihydroxykynurenate; 4-(2-Aminophenyl)-2,4-dioxobutanoate; Melatonin; 4-Hydroxy-2-quinolinecarboxylic acid; 2-Aminophenol; 2-Aminophenoxazin-3-one; N-Acetylisatin; 2-Aminomuconate; N-Acetylindoxyl; Xanthurenic acid; (Indol-3-yl)acetamide; L-Formylkynurenine; 2,3-Dihydroxyindole; Indole-3-acetaldehyde oxime; 3-Indoleacetonitrile; 3-Hydroxy-L-kynurenine; (Indol-3-yl)glycolaldehyde; gamma-Oxalocrotonate; 2-Formylaminobenzaldehyde; Quinolinate; 2-Aminomuconate semialdehyde; 2-Amino-3-carboxymuconate semialdehyde; 5-Hydroxyindoleacetaldehyde; 5-Hydroxyindoleacetate; 3-Hydroxykynurenamine; 4,8-Dihydroxyquinoline; 5-Hydroxykynurenamine; 4,6-Dihydroxyquinoline; Cinnavalininate; 5-(3'-Carboxy-3'-oxopropenyl)-4,6-dihydroxypicolinate; Formyl-N-acetyl-5-methoxykynurenamine; 6-Hydroxymelatonin; 3-Methylindolepyruvate; 4-(2-Amino-3-hydroxyphenyl)-2,4-dioxobutanoate; 5-Hydroxyindolepyruvate; Formyl-5-hydroxykynurenamine; 5-Hydroxy-N-formylkynurenine; 5-Hydroxykynurenine; 4-(2-Amino-5-hydroxyphenyl)-2,4-dioxobutanoate; Formylanthranilate; 5-(2'-Formylethyl)-4,6-dihydroxypicolinate; 5-(2'-Carboxyethyl)-4,6-dihydroxypicolinate; 5-(3'-Carboxy-3'-oxopropyl)-4,6-dihydroxypicolinate; Indoxyl; 5-Methoxytryptamine; 5-Methoxyindoleacetate; 6-Hydroxykynurenate; 8-Methoxykynurenate; 3-Methoxyanthranilate; 5-Hydroxyindoleacetylglycine; 3-Methyldioxyindole; 2-Formaminobenzoylacetate; Glucobrassicin; N-Methylserotonin; N-Methyltryptamine; Skatole; Picolinic acid; Indolylmethylthiohydroximate; Indolylmethyl-desulfoglucosinolate; S-(Indolylmethylthiohydroximoyl)-L-cysteine; N-Hydroxyl-tryptamine; (R)-(Indol-3-yl)lactate; 2-Oxoindole-3-acetate

Related pathways:
Glycolysis / Gluconeogenesis; Benzoate degradation; Phenylalanine, tyrosine and tryptophan biosynthesis; Aminobenzoate degradation; Nicotinate and nicotinamide metabolism
